# Protein homeostasis > ubiquitin-proteasome system > membrane-associated protein degradation > ER-associated protein degradation (ERAD) > HRD1 E3 ubiquitin ligase complex

Organism: Capsicum annuum
Source: MapMan bin assignment (PLAZA 5.0)

Protein homeostasis > ubiquitin-proteasome system > membrane-associated protein degradation > ER-associated protein degradation (ERAD) > HRD1 E3 ubiquitin ligase complex > E2 ubiquitin-conjugating component Ubc7/13/14 (3):
CAN.G1013.10 CAN.G397.37 CAN.G786.19

Protein homeostasis > ubiquitin-proteasome system > membrane-associated protein degradation > ER-associated protein degradation (ERAD) > HRD1 E3 ubiquitin ligase complex > adaptor protein component HRD3 (1):
- CAN.G843.53

Protein homeostasis > ubiquitin-proteasome system > membrane-associated protein degradation > ER-associated protein degradation (ERAD) > HRD1 E3 ubiquitin ligase complex > substrate recruitment component OS9 (1):
CAN.G1281.6

Protein homeostasis > ubiquitin-proteasome system > membrane-associated protein degradation > ER-associated protein degradation (ERAD) > HRD1 E3 ubiquitin ligase complex > associated plant-specific component EBS7 (1):
CAN.G953.5

Protein homeostasis > ubiquitin-proteasome system > membrane-associated protein degradation > ER-associated protein degradation (ERAD) > HRD1 E3 ubiquitin ligase complex > associated plant-specific component PAWH (1):
- CAN.G1227.21

Identifier: 19.2.4.2.1
Parent bin: Protein homeostasis > ubiquitin-proteasome system > membrane-associated protein degradation > ER-associated protein degradation (ERAD)
Child terms with annotated genes: Protein homeostasis > ubiquitin-proteasome system > membrane-associated protein degradation > ER-associated protein degradation (ERAD) > HRD1 E3 ubiquitin ligase complex > E2 ubiquitin-conjugating component Ubc7/13/14 (3); Protein homeostasis > ubiquitin-proteasome system > membrane-associated protein degradation > ER-associated protein degradation (ERAD) > HRD1 E3 ubiquitin ligase complex > adaptor protein component HRD3 (1); Protein homeostasis > ubiquitin-proteasome system > membrane-associated protein degradation > ER-associated protein degradation (ERAD) > HRD1 E3 ubiquitin ligase complex > substrate recruitment component OS9 (1); Protein homeostasis > ubiquitin-proteasome system > membrane-associated protein degradation > ER-associated protein degradation (ERAD) > HRD1 E3 ubiquitin ligase complex > associated plant-specific component EBS7 (1); Protein homeostasis > ubiquitin-proteasome system > membrane-associated protein degradation > ER-associated protein degradation (ERAD) > HRD1 E3 ubiquitin ligase complex > associated plant-specific component PAWH (1)
